Peroxisome - Rhizobium tropici
KEGG pathway rtr04146
Organism: Rhizobium tropici (Prokaryotes > Bacteria > Alphaproteobacteria > Rhizobium)
Projected from a reference pathway through KEGG orthologs, so not all of it need apply to this organism.
Class: Cellular Processes > Transport and catabolism

## Genes
- RTCIAT899_CH02745: long-chain-fatty-acid--CoA ligase (Acyl-CoA synthetase) [K01897; EC 6.2.1.3]
- RTCIAT899_CH00655: MutT/nudix family protein [K03426; EC 3.6.1.22]
- RTCIAT899_CH09915: isocitrate dehydrogenase, NADP-dependent [K00031; EC 1.1.1.42]
- RTCIAT899_CH05060: hydroxymethylglutaryl-CoA lyase [K01640; EC 4.1.3.4]
- sodC (RTCIAT899_CH05875): copper/zinc superoxide dismutase [K04565; EC 1.15.1.1]
- sodM (RTCIAT899_CH05205): manganese superoxide dismutase [K04564; EC 1.15.1.1]
